MapMan bin: Multi-process regulation > circadian clock system > morning element regulation > activation factor (LWD)
Species: Dioscorea dumetorum
Database: MapMan bin assignment (PLAZA 5.0)
Identifier: 27.1.5.1
Parent bin: Multi-process regulation > circadian clock system > morning element regulation

Genes assigned to this bin (4):
DDU049G0322, DDU611G0029, DDU362G0005, DDU606G0031
